Pathway: Vancomycin resistance - Mycobacterium seoulense
KEGG pathway mseo01502
Organism: Mycobacterium seoulense (Prokaryotes > Bacteria > Actinomycetota > Mycobacterium)
Genes are placed on KEGG's reference pathway by orthology. The organism may not use every step.
Class: Human Diseases > Drug resistance: antimicrobial

## Genes
  lpqR (MSEO_32450): D-alanyl-D-alanine dipeptidase [K08641; EC 3.4.13.22]
  ddl (MSEO_04030): D-alanine--D-alanine ligase [K01921; EC 6.3.2.4]
  alr (MSEO_49480): alanine racemase [K01775; EC 5.1.1.1]
  murF (MSEO_18440): UDP-N-acetylmuramoyl-tripeptide--D-alanyl-D-alanine ligase [K01929; EC 6.3.2.10]
  mraY (MSEO_18430): phospho-N-acetylmuramoyl-pentapeptide-transferase [K01000; EC 2.7.8.13]
  murG (MSEO_18400): UDP-N-acetylglucosamine--N-acetylmuramyl-(pentapeptide) pyrophosphoryl-undecaprenol N-acetylglucosamine transferase [K02563; EC 2.4.1.227]
